Organism: Trifolium pratense
Source: MapMan bin assignment (PLAZA 5.0)

Genes assigned to this bin (1):
- TPR.G37987

MapMan bin: Cellular respiration > oxidative phosphorylation > cytochrome c > cytochrome c protein
Identifier: 2.4.4.1
Parent bin: Cellular respiration > oxidative phosphorylation > cytochrome c
